Protein lipoylation via endogenous pathway in Arthrobacter cupressi

Class: Protein modification. Proteins placed by automatic annotation (unreviewed entries).

Sub-pathway: protein N(6)-(lipoyl)lysine from octanoyl-[acyl-carrier-protein]
Step 1 of 2: lipoyl(octanoyl) transferase (EC 2.3.1.181). Genes: lipB (SAMN05216555_103226, A0A1G8LZV3)
  octanoyl-[ACP] + L-lysyl-[protein] = N(6)-octanoyl-L-lysyl-[protein] + holo-[ACP] + H(+) [RHEA:17665]
Step 2 of 2: lipoyl synthase (EC 2.8.1.8). Genes: lipA (SAMN05216555_103225, A0A1G8LZT9)
  [[Fe-S] cluster scaffold protein carrying a second [4Fe-4S](2+) cluster] + N(6)-octanoyl-L-lysyl-[protein] + 2 oxidized [2Fe-2S]-[ferredoxin] + 2 S-adenosyl-L-methionine + 4 H(+) = [[Fe-S] cluster scaffold protein] + N(6)-[(R)-dihydrolipoyl]-L-lysyl-[protein] + 4 Fe(3+) + 2 hydrogen sulfide + 2 5'-deoxyadenosine + 2 L-methionine + 2 reduced [2Fe-2S]-[ferredoxin] [RHEA:16585]
